Urea cycle in Barnesiella intestinihominis ERR2230085
Subsystem of AGORA2 Barnesiella intestinihominis ERR2230085, a genome-scale metabolic model of Barnesiella intestinihominis ERR2230085, version 2.01. It holds 4 reactions and 3 genes.

- N(2)-acetyl-L-ornithine + Water <-> Acetate + Ornithine in the cytosol. Acetylornithine deacetylase, reversible (EC 3.5.1.14, 3.5.1.16), encoded by ERR2230085.contigs.RAST.CDS.1340. MetaNetX MNXR30607.
- Carbamoyl phosphate + Ornithine <-> L-citrulline + proton + hydrogenphosphate in the cytosol. ornithine carbamoyltransferase (EC 2.1.3.3), encoded by ERR2230085.contigs.RAST.CDS.1283. MetaNetX MNXR51003.
- 2-acetamido-5-oxopentanoate + Nicotinamide adenine dinucleotide phosphate + hydrogenphosphate <-> N-acetyl-L-gamma-glutamyl phosphate(3-) + proton + Nicotinamide adenine dinucleotide phosphate - reduced in the cytosol. N-acetyl-g-glutamyl-phosphate reductase (EC 1.2.1.38), encoded by ERR2230085.contigs.RAST.CDS.1101. MetaNetX MNXR571.
- L-Glutamate 5-semialdehyde -> 1-Pyrroline-5-carboxylate + Water + proton in the cytosol. L-Glutamate 5-Semialdehyde Dehydratase (Spontaneous), no gene assigned. Rhea 28237; KEGG R03314; MetaNetX MNXR99897.

Genes: ERR2230085.contigs.RAST.CDS.1340, ERR2230085.contigs.RAST.CDS.1101, ERR2230085.contigs.RAST.CDS.1283